# Cell cycle organisation > cytokinesis > cell-plate formation > protein kinase (alpha-AURORA/AUR)

Organism: Brachypodium distachyon
Source: MapMan bin assignment (PLAZA 5.0)

Genes assigned to this bin (1):
- LOC100832120 (serine/threonine-protein kinase Aurora-2)

Identifier: 13.4.2.1
Parent bin: Cell cycle organisation > cytokinesis > cell-plate formation
